Carbohydrate-active enzymes of one genome, by CAZy family (locus or protein name [GenBank protein]).
Glycoside Hydrolases (GH) in 28 proteins; GlycosylTransferases (GT) in 49 proteins; Carbohydrate Esterases (CE) in 12 proteins; Auxiliary Activitys (AA) in 2 proteins; Carbohydrate-Binding Modules (CBM) in 15 proteins

GH1 (2): MLA2C4_19645 [AYF07768.1]; MLA2C4_05110 [AYF05084.1]
GH4 (1): MLA2C4_26935 [AYF09126.1]
GH13 (5): MLA2C4_02190 [AYF04575.1]; MLA2C4_06090 [AYF05272.1]; MLA2C4_20990 [AYF08029.1]; MLA2C4_18140 [AYF07484.1]; MLA2C4_03325 (TreC) [AYF04772.1]
GH18 (1): MLA2C4_19450 [AYF07729.1]
GH18+CBM2 (1): MLA2C4_02330 [AYF04598.1]
GH23 (1): MLA2C4_08680 [AYF05757.1]
GH25 (5): MLA2C4_12605 [AYF06475.1]; MLA2C4_14840 [AYF06875.1]; MLA2C4_11915 [AYF06351.1]; MLA2C4_12025 [AYF06366.1]; MLA2C4_19135 [AYF07671.1]
GH73 (1): MLA2C4_09235 [AYF05857.1]
GH113 (1): MLA2C4_17125 [AYF07300.1]
GH126 (1): MLA2C4_27010 [AYF09141.1]
GH170 (3): MLA2C4_04515 [AYF04973.1]; MLA2C4_04340 [AYF04939.1]; MLA2C4_04370 [AYF04945.1]
GHnc (1): MLA2C4_28230 [AYF09375.1]
GT1 (4): MLA2C4_10585 [AYF06111.1]; MLA2C4_14800 [AYF06867.1]; MLA2C4_14085 [AYF06729.1]; MLA2C4_16310 [AYF07158.1]
GT2 (9): MLA2C4_06355 [AYF05323.1]; MLA2C4_28145 [AYF09359.1]; MLA2C4_27085 [AYF09156.1]; MLA2C4_11370 [AYF06247.1]; MLA2C4_19320 [AYF07704.1]; MLA2C4_08790 [AYF05777.1]; MLA2C4_06335 [AYF05319.1]; MLA2C4_28120 [AYF09354.1]; MLA2C4_15610 [AYF07022.1]
GT2+GT2 (3): MLA2C4_09885 [AYF05981.1]; MLA2C4_02640 [AYF04659.1]; MLA2C4_02625 [AYF04656.1]
GT4 (10): MLA2C4_28085 [AYF09347.1]; MLA2C4_28250 [AYF09379.1]; MLA2C4_08075 (BshA) [AYF05645.1]; MLA2C4_27260 [AYF09189.1]; MLA2C4_19325 [AYF07705.1]; MLA2C4_19310 [AYF07702.1]; MLA2C4_19305 [AYF09538.1]; MLA2C4_24785 [AYF08754.1]; MLA2C4_19330 [AYF07706.1]; MLA2C4_27255 [AYF09188.1]
GT4+GT2 (1): MLA2C4_01675 [AYF04493.1]
GT5 (1): MLA2C4_25310 [AYF09568.1]
GT14 (1): MLA2C4_19285 (fragment) [AYF07698.1]
GT26 (1): MLA2C4_28080 [AYF09346.1]
GT28 (4): MLA2C4_20435 (MurG) [AYF07923.1]; MLA2C4_02655 [AYF04662.1]; MLA2C4_19585 [AYF07756.1]; MLA2C4_22235 [AYF08266.1]
GT35 (1): MLA2C4_25305 [AYF08853.1]
GT51 (6): MLA2C4_05700 [AYF05198.1]; MLA2C4_08145 [AYF05659.1]; MLA2C4_12090 [AYF06378.1]; MLA2C4_27820 [AYF09295.1]; MLA2C4_02900 [AYF04693.1]; MLA2C4_07675 [AYF05568.1]
GT102 (1): MLA2C4_11375 [AYF06248.1]
GT119 (5): MLA2C4_20440 (SpovE) [AYF07924.1]; MLA2C4_20625 [AYF07959.1]; MLA2C4_21750 [AYF08175.1]; MLA2C4_06330 [AYF05318.1]; MLA2C4_05535 [AYF05166.1]
GT122 (1): MLA2C4_19315 [AYF07703.1]
CE4 (9): MLA2C4_15520 [AYF07007.1]; MLA2C4_09990 [AYF06001.1]; MLA2C4_18815 (PdaB) [AYF09533.1]; MLA2C4_19900 [AYF07817.1]; MLA2C4_02535 (PdaA) [AYF04638.1]; MLA2C4_10055 [AYF06014.1]; MLA2C4_09380 [AYF05884.1]; MLA2C4_26910 [AYF09121.1]; MLA2C4_00875 (PdaB) [AYF04377.1]
CE9 (2): MLA2C4_21205 (NagA) [AYF09543.1]; MLA2C4_09295 (NagA) [AYF05868.1]
CE14 (1): MLA2C4_08070 (Bshb1) [AYF05644.1]
AA10 (1): MLA2C4_14945 [AYF06895.1]
AA10+CBM5 (1): MLA2C4_14795 [AYF06866.1]
CBM32 (1): MLA2C4_10870 [AYF06164.1]
CBM34+GH13 (1): MLA2C4_20985 [AYF08028.1]
CBM41+CBM48+GH13 (1): MLA2C4_14490 (PulA) [AYF06806.1]
CBM48+GH13 (1): MLA2C4_25325 [AYF08856.1]
CBM50 (4): MLA2C4_07830 [AYF05597.1]; MLA2C4_23250 (SpoviD) [AYF08461.1]; MLA2C4_07795 [AYF05590.1]; MLA2C4_23085 [AYF08429.1]
CBM50+CBM50 (1): MLA2C4_19660 [AYF07771.1]
CBM50+CBM50+GH18 (1): MLA2C4_18730 [AYF07597.1]
CBM68+CBM48+GH13 (1): MLA2C4_24455 (PulA) [AYF08691.1]

Together, these records describe Bacillus mobilis ML-A2C4.